Regulon: Sme2.5_06058.1_g00001.1 targets (part 8 of 9)
Species: Solanum melongena
Database: PlantRegMap
Method: promoter scan with the factor's binding motif, no further support

Genes with the motif in their promoter, continued:
Sme2.5_01106.1_g00003.1, Sme2.5_05392.1_g00002.1, Sme2.5_02655.1_g00001.1, Sme2.5_07642.1_g00002.1, Sme2.5_05748.1_g00004.1, Sme2.5_03725.1_g00005.1, Sme2.5_07260.1_g00002.1, Sme2.5_06347.1_g00003.1, Sme2.5_01492.1_g00004.1, Sme2.5_09539.1_g00001.1, Sme2.5_05859.1_g00005.1, Sme2.5_01871.1_g00003.1, Sme2.5_00376.1_g00008.1, Sme2.5_12648.1_g00003.1, Sme2.5_05381.1_g00002.1, Sme2.5_03081.1_g00005.1, Sme2.5_01435.1_g00003.1, Sme2.5_03278.1_g00002.1, Sme2.5_02154.1_g00005.1, Sme2.5_00006.1_g00014.1, Sme2.5_01914.1_g00006.1, Sme2.5_01399.1_g00007.1, Sme2.5_00846.1_g00006.1, Sme2.5_02166.1_g00003.1, Sme2.5_06939.1_g00004.1,
Sme2.5_11542.1_g00002.1, Sme2.5_01233.1_g00011.1, Sme2.5_00002.1_g00017.1, Sme2.5_00097.1_g00017.1, Sme2.5_06083.1_g00003.1, Sme2.5_01338.1_g00001.1, Sme2.5_02628.1_g00012.1, Sme2.5_00021.1_g00007.1, Sme2.5_00450.1_g00009.1, Sme2.5_01146.1_g00012.1, Sme2.5_11841.1_g00001.1, Sme2.5_05665.1_g00002.1, Sme2.5_05374.1_g00003.1, Sme2.5_04418.1_g00005.1, Sme2.5_04178.1_g00004.1, Sme2.5_05592.1_g00001.1, Sme2.5_00758.1_g00010.1, Sme2.5_05643.1_g00001.1, Sme2.5_01884.1_g00004.1, Sme2.5_11456.1_g00001.1, Sme2.5_00041.1_g00013.1, Sme2.5_10573.1_g00002.1, Sme2.5_00298.1_g00015.1, Sme2.5_05655.1_g00005.1, Sme2.5_00471.1_g00001.1,
Sme2.5_00846.1_g00001.1, Sme2.5_03104.1_g00001.1, Sme2.5_13281.1_g00002.1, Sme2.5_00151.1_g00010.1, Sme2.5_11634.1_g00001.1, Sme2.5_01795.1_g00002.1, Sme2.5_07570.1_g00001.1, Sme2.5_02334.1_g00004.1, Sme2.5_00538.1_g00006.1, Sme2.5_00192.1_g00010.1, Sme2.5_03994.1_g00002.1, Sme2.5_00986.1_g00008.1, Sme2.5_03503.1_g00004.1, Sme2.5_13599.1_g00002.1, Sme2.5_03922.1_g00003.1, Sme2.5_11132.1_g00001.1, Sme2.5_07434.1_g00003.1, Sme2.5_09809.1_g00001.1, Sme2.5_12667.1_g00003.1, Sme2.5_03101.1_g00005.1, Sme2.5_03829.1_g00009.1, Sme2.5_02902.1_g00003.1, Sme2.5_09505.1_g00002.1, Sme2.5_05765.1_g00001.1, Sme2.5_13825.1_g00001.1,
Sme2.5_09934.1_g00001.1, Sme2.5_00264.1_g00022.1, Sme2.5_01761.1_g00002.1, Sme2.5_00151.1_g00017.1, Sme2.5_00995.1_g00009.1, Sme2.5_13157.1_g00002.1, Sme2.5_05887.1_g00005.1, Sme2.5_02110.1_g00002.1, Sme2.5_29023.1_g00001.1, Sme2.5_00173.1_g00007.1, Sme2.5_00446.1_g00016.1, Sme2.5_00146.1_g00021.1, Sme2.5_03136.1_g00002.1, Sme2.5_12340.1_g00001.1, Sme2.5_00956.1_g00007.1, Sme2.5_00640.1_g00005.1, Sme2.5_00098.1_g00005.1, Sme2.5_13328.1_g00001.1, Sme2.5_03129.1_g00007.1, Sme2.5_00558.1_g00014.1, Sme2.5_05015.1_g00006.1, Sme2.5_00720.1_g00013.1, Sme2.5_03660.1_g00003.1, Sme2.5_02237.1_g00008.1, Sme2.5_07048.1_g00002.1,
Sme2.5_00934.1_g00004.1, Sme2.5_02941.1_g00006.1, Sme2.5_09565.1_g00002.1, Sme2.5_08959.1_g00003.1, Sme2.5_05787.1_g00003.1, Sme2.5_07288.1_g00001.1, Sme2.5_00771.1_g00005.1, Sme2.5_05203.1_g00003.1, Sme2.5_04891.1_g00003.1, Sme2.5_01361.1_g00002.1, Sme2.5_00944.1_g00004.1, Sme2.5_03291.1_g00004.1, Sme2.5_11102.1_g00003.1, Sme2.5_00921.1_g00005.1, Sme2.5_02228.1_g00010.1, Sme2.5_00769.1_g00008.1, Sme2.5_02187.1_g00002.1, Sme2.5_00375.1_g00002.1, Sme2.5_06504.1_g00006.1, Sme2.5_16734.1_g00002.1, Sme2.5_04990.1_g00001.1, Sme2.5_00446.1_g00003.1, Sme2.5_29161.1_g00001.1, Sme2.5_09846.1_g00003.1, Sme2.5_10315.1_g00003.1,
Sme2.5_02566.1_g00005.1, Sme2.5_07665.1_g00001.1, Sme2.5_03269.1_g00002.1, Sme2.5_00811.1_g00004.1, Sme2.5_00151.1_g00008.1, Sme2.5_16076.1_g00001.1, Sme2.5_01034.1_g00005.1, Sme2.5_08922.1_g00002.1, Sme2.5_02210.1_g00007.1, Sme2.5_00774.1_g00004.1, Sme2.5_08184.1_g00002.1, Sme2.5_06462.1_g00004.1, Sme2.5_00033.1_g00019.1, Sme2.5_03253.1_g00004.1, Sme2.5_03561.1_g00005.1, Sme2.5_00464.1_g00013.1, Sme2.5_00795.1_g00008.1, Sme2.5_06185.1_g00001.1, Sme2.5_21114.1_g00001.1, Sme2.5_00481.1_g00009.1, Sme2.5_16181.1_g00002.1, Sme2.5_04914.1_g00002.1, Sme2.5_06038.1_g00004.1, Sme2.5_00829.1_g00004.1, Sme2.5_17905.1_g00001.1,
Sme2.5_06831.1_g00002.1, Sme2.5_21266.1_g00001.1, Sme2.5_05356.1_g00009.1, Sme2.5_01586.1_g00002.1, Sme2.5_02653.1_g00001.1, Sme2.5_12260.1_g00001.1, Sme2.5_09611.1_g00001.1, Sme2.5_02316.1_g00003.1, Sme2.5_07783.1_g00002.1, Sme2.5_12151.1_g00003.1, Sme2.5_00125.1_g00016.1, Sme2.5_20706.1_g00001.1, Sme2.5_01817.1_g00001.1, Sme2.5_02752.1_g00005.1, Sme2.5_00161.1_g00022.1, Sme2.5_07640.1_g00003.1, Sme2.5_21525.1_g00001.1, Sme2.5_06644.1_g00003.1, Sme2.5_18404.1_g00001.1, Sme2.5_01643.1_g00017.1, Sme2.5_13125.1_g00002.1, Sme2.5_00066.1_g00017.1, Sme2.5_07786.1_g00002.1, Sme2.5_00308.1_g00015.1, Sme2.5_02782.1_g00002.1,
Sme2.5_07951.1_g00002.1, Sme2.5_06717.1_g00001.1, Sme2.5_16395.1_g00001.1, Sme2.5_03615.1_g00011.1, Sme2.5_03546.1_g00002.1, Sme2.5_04351.1_g00003.1, Sme2.5_02305.1_g00008.1, Sme2.5_09768.1_g00002.1, Sme2.5_13141.1_g00001.1, Sme2.5_03436.1_g00006.1, Sme2.5_00324.1_g00014.1, Sme2.5_00811.1_g00001.1, Sme2.5_00418.1_g00003.1, Sme2.5_13891.1_g00001.1, Sme2.5_04025.1_g00005.1, Sme2.5_00383.1_g00016.1, Sme2.5_00555.1_g00004.1, Sme2.5_02106.1_g00006.1, Sme2.5_00086.1_g00015.1, Sme2.5_00096.1_g00008.1, Sme2.5_01570.1_g00006.1, Sme2.5_01936.1_g00006.1, Sme2.5_17120.1_g00001.1, Sme2.5_01899.1_g00003.1, Sme2.5_00110.1_g00019.1,
Sme2.5_07952.1_g00003.1, Sme2.5_04308.1_g00005.1, Sme2.5_07069.1_g00003.1, Sme2.5_00861.1_g00003.1, Sme2.5_07476.1_g00001.1, Sme2.5_14812.1_g00001.1, Sme2.5_00208.1_g00009.1, Sme2.5_06186.1_g00004.1, Sme2.5_30928.1_g00001.1, Sme2.5_00192.1_g00014.1, Sme2.5_08631.1_g00001.1, Sme2.5_00789.1_g00011.1, Sme2.5_13609.1_g00001.1, Sme2.5_04088.1_g00002.1, Sme2.5_04411.1_g00004.1, Sme2.5_02749.1_g00002.1, Sme2.5_01595.1_g00001.1, Sme2.5_11494.1_g00002.1, Sme2.5_05027.1_g00001.1, Sme2.5_01585.1_g00003.1, Sme2.5_06108.1_g00002.1, Sme2.5_00568.1_g00003.1, Sme2.5_14296.1_g00001.1, Sme2.5_00046.1_g00021.1, Sme2.5_01740.1_g00002.1,
Sme2.5_08105.1_g00004.1, Sme2.5_04324.1_g00003.1, Sme2.5_02901.1_g00002.1, Sme2.5_00163.1_g00015.1, Sme2.5_24340.1_g00001.1, Sme2.5_00448.1_g00010.1, Sme2.5_00037.1_g00020.1, Sme2.5_00006.1_g00024.1, Sme2.5_00558.1_g00002.1, Sme2.5_00169.1_g00014.1, Sme2.5_04919.1_g00007.1, Sme2.5_00561.1_g00016.1, Sme2.5_01782.1_g00004.1, Sme2.5_04106.1_g00005.1, Sme2.5_10832.1_g00002.1, Sme2.5_13792.1_g00002.1, Sme2.5_01964.1_g00003.1, Sme2.5_05605.1_g00004.1, Sme2.5_03920.1_g00004.1, Sme2.5_00044.1_g00014.1, Sme2.5_08192.1_g00004.1, Sme2.5_18073.1_g00001.1, Sme2.5_06240.1_g00005.1, Sme2.5_03156.1_g00004.1, Sme2.5_01447.1_g00008.1,
Sme2.5_09833.1_g00004.1, Sme2.5_01167.1_g00015.1, Sme2.5_01663.1_g00007.1, Sme2.5_06068.1_g00002.1, Sme2.5_05973.1_g00002.1, Sme2.5_04739.1_g00004.1, Sme2.5_02913.1_g00007.1, Sme2.5_02633.1_g00007.1, Sme2.5_02135.1_g00005.1, Sme2.5_06626.1_g00004.1, Sme2.5_10736.1_g00002.1, Sme2.5_03296.1_g00005.1, Sme2.5_06711.1_g00001.1, Sme2.5_01547.1_g00013.1, Sme2.5_00511.1_g00004.1, Sme2.5_00819.1_g00006.1, Sme2.5_01705.1_g00009.1, Sme2.5_02294.1_g00006.1, Sme2.5_02720.1_g00003.1, Sme2.5_00027.1_g00026.1, Sme2.5_02349.1_g00003.1, Sme2.5_01174.1_g00006.1, Sme2.5_00852.1_g00004.1, Sme2.5_02341.1_g00002.1, Sme2.5_08519.1_g00006.1,
Sme2.5_03566.1_g00001.1, Sme2.5_00320.1_g00013.1, Sme2.5_15649.1_g00005.1, Sme2.5_04701.1_g00002.1, Sme2.5_18319.1_g00001.1, Sme2.5_07237.1_g00004.1, Sme2.5_03773.1_g00005.1, Sme2.5_00966.1_g00008.1, Sme2.5_08261.1_g00001.1, Sme2.5_09914.1_g00003.1, Sme2.5_06354.1_g00003.1, Sme2.5_00455.1_g00016.1, Sme2.5_13507.1_g00001.1, Sme2.5_00503.1_g00014.1, Sme2.5_05618.1_g00001.1, Sme2.5_03833.1_g00004.1, Sme2.5_02057.1_g00003.1, Sme2.5_21881.1_g00001.1, Sme2.5_15259.1_g00003.1, Sme2.5_00984.1_g00010.1, Sme2.5_07398.1_g00004.1, Sme2.5_04462.1_g00003.1, Sme2.5_09242.1_g00003.1, Sme2.5_05411.1_g00005.1, Sme2.5_00022.1_g00018.1,
Sme2.5_07413.1_g00001.1, Sme2.5_02926.1_g00001.1, Sme2.5_02948.1_g00007.1, Sme2.5_18966.1_g00001.1, Sme2.5_01830.1_g00001.1, Sme2.5_02233.1_g00010.1, Sme2.5_00102.1_g00008.1, Sme2.5_00071.1_g00011.1, Sme2.5_10245.1_g00001.1, Sme2.5_05374.1_g00001.1, Sme2.5_14137.1_g00004.1, Sme2.5_16415.1_g00002.1, Sme2.5_04411.1_g00002.1, Sme2.5_07481.1_g00001.1, Sme2.5_00773.1_g00004.1, Sme2.5_00014.1_g00032.1, Sme2.5_00247.1_g00011.1, Sme2.5_05454.1_g00001.1, Sme2.5_09084.1_g00004.1, Sme2.5_03969.1_g00002.1, Sme2.5_05190.1_g00003.1, Sme2.5_01039.1_g00001.1, Sme2.5_00695.1_g00007.1, Sme2.5_00005.1_g00030.1, Sme2.5_01355.1_g00008.1,
Sme2.5_06696.1_g00002.1, Sme2.5_02533.1_g00006.1, Sme2.5_10543.1_g00002.1, Sme2.5_16603.1_g00001.1, Sme2.5_00893.1_g00005.1, Sme2.5_02923.1_g00006.1, Sme2.5_00268.1_g00024.1, Sme2.5_00107.1_g00011.1, Sme2.5_12788.1_g00003.1, Sme2.5_00699.1_g00002.1, Sme2.5_17267.1_g00001.1, Sme2.5_01664.1_g00003.1, Sme2.5_01018.1_g00007.1, Sme2.5_10157.1_g00001.1, Sme2.5_01513.1_g00002.1, Sme2.5_00193.1_g00003.1, Sme2.5_01583.1_g00011.1, Sme2.5_12208.1_g00001.1, Sme2.5_00622.1_g00019.1, Sme2.5_06194.1_g00003.1, Sme2.5_05334.1_g00002.1, Sme2.5_01077.1_g00003.1, Sme2.5_00211.1_g00005.1, Sme2.5_00758.1_g00002.1, Sme2.5_00632.1_g00004.1,
Sme2.5_01181.1_g00007.1, Sme2.5_04577.1_g00002.1, Sme2.5_01447.1_g00009.1, Sme2.5_04195.1_g00005.1, Sme2.5_09460.1_g00001.1, Sme2.5_00632.1_g00021.1, Sme2.5_00319.1_g00006.1, Sme2.5_04187.1_g00004.1, Sme2.5_08538.1_g00001.1, Sme2.5_01074.1_g00012.1, Sme2.5_01396.1_g00012.1, Sme2.5_00572.1_g00014.1, Sme2.5_01983.1_g00003.1, Sme2.5_00575.1_g00014.1, Sme2.5_13110.1_g00001.1, Sme2.5_00753.1_g00011.1, Sme2.5_00010.1_g00009.1, Sme2.5_10649.1_g00004.1, Sme2.5_00341.1_g00005.1, Sme2.5_00711.1_g00003.1, Sme2.5_09181.1_g00002.1, Sme2.5_00453.1_g00005.1, Sme2.5_02088.1_g00001.1, Sme2.5_02073.1_g00003.1, Sme2.5_02453.1_g00005.1,
Sme2.5_07520.1_g00002.1, Sme2.5_07256.1_g00001.1, Sme2.5_01891.1_g00004.1, Sme2.5_04489.1_g00003.1, Sme2.5_12101.1_g00002.1, Sme2.5_02433.1_g00004.1, Sme2.5_12431.1_g00001.1, Sme2.5_15612.1_g00001.1, Sme2.5_02826.1_g00001.1, Sme2.5_07530.1_g00005.1, Sme2.5_00083.1_g00014.1, Sme2.5_00398.1_g00034.1, Sme2.5_02228.1_g00007.1, Sme2.5_01059.1_g00009.1, Sme2.5_01699.1_g00007.1, Sme2.5_00937.1_g00011.1, Sme2.5_12302.1_g00006.1, Sme2.5_20907.1_g00001.1, Sme2.5_06024.1_g00001.1, Sme2.5_01798.1_g00009.1, Sme2.5_16693.1_g00002.1, Sme2.5_07071.1_g00002.1, Sme2.5_04268.1_g00002.1, Sme2.5_14593.1_g00002.1, Sme2.5_00085.1_g00007.1,
Sme2.5_10502.1_g00001.1, Sme2.5_00048.1_g00021.1, Sme2.5_05827.1_g00005.1, Sme2.5_02047.1_g00004.1, Sme2.5_01990.1_g00003.1, Sme2.5_00159.1_g00003.1, Sme2.5_09623.1_g00003.1, Sme2.5_02578.1_g00001.1, Sme2.5_00125.1_g00008.1, Sme2.5_08421.1_g00001.1, Sme2.5_00810.1_g00016.1, Sme2.5_03304.1_g00004.1, Sme2.5_07255.1_g00004.1, Sme2.5_03596.1_g00002.1, Sme2.5_28526.1_g00002.1, Sme2.5_09387.1_g00001.1, Sme2.5_03659.1_g00003.1, Sme2.5_01769.1_g00006.1, Sme2.5_00729.1_g00014.1, Sme2.5_01192.1_g00003.1, Sme2.5_09040.1_g00002.1, Sme2.5_02237.1_g00004.1, Sme2.5_01799.1_g00004.1, Sme2.5_00924.1_g00005.1, Sme2.5_00029.1_g00027.1,
Sme2.5_02083.1_g00005.1, Sme2.5_01767.1_g00011.1, Sme2.5_05440.1_g00007.1, Sme2.5_03619.1_g00003.1, Sme2.5_00021.1_g00011.1, Sme2.5_04074.1_g00001.1, Sme2.5_00283.1_g00003.1, Sme2.5_09159.1_g00003.1, Sme2.5_06963.1_g00002.1, Sme2.5_11777.1_g00002.1, Sme2.5_04272.1_g00005.1, Sme2.5_01978.1_g00007.1, Sme2.5_00026.1_g00025.1, Sme2.5_01795.1_g00004.1, Sme2.5_00661.1_g00001.1, Sme2.5_01497.1_g00003.1, Sme2.5_11217.1_g00001.1, Sme2.5_08944.1_g00001.1, Sme2.5_00955.1_g00020.1, Sme2.5_07981.1_g00003.1, Sme2.5_09693.1_g00002.1, Sme2.5_01325.1_g00001.1, Sme2.5_01244.1_g00006.1, Sme2.5_00228.1_g00004.1, Sme2.5_01821.1_g00007.1,
Sme2.5_04837.1_g00005.1, Sme2.5_00636.1_g00006.1, Sme2.5_01901.1_g00006.1, Sme2.5_00264.1_g00023.1, Sme2.5_00634.1_g00013.1, Sme2.5_23345.1_g00001.1, Sme2.5_14420.1_g00006.1, Sme2.5_05885.1_g00002.1, Sme2.5_00183.1_g00018.1, Sme2.5_00940.1_g00011.1, Sme2.5_22393.1_g00001.1, Sme2.5_04169.1_g00002.1, Sme2.5_10721.1_g00003.1, Sme2.5_02884.1_g00001.1, Sme2.5_13353.1_g00001.1, Sme2.5_06541.1_g00001.1, Sme2.5_15530.1_g00001.1, Sme2.5_00127.1_g00013.1, Sme2.5_04812.1_g00002.1, Sme2.5_00112.1_g00010.1, Sme2.5_09098.1_g00001.1, Sme2.5_00079.1_g00021.1, Sme2.5_13290.1_g00002.1, Sme2.5_06265.1_g00001.1, Sme2.5_01378.1_g00007.1,
Sme2.5_05982.1_g00002.1, Sme2.5_13067.1_g00001.1, Sme2.5_03339.1_g00001.1, Sme2.5_00921.1_g00004.1, Sme2.5_01119.1_g00008.1, Sme2.5_00378.1_g00003.1, Sme2.5_16865.1_g00001.1, Sme2.5_30610.1_g00001.1, Sme2.5_01805.1_g00006.1, Sme2.5_04224.1_g00001.1, Sme2.5_05377.1_g00002.1, Sme2.5_03231.1_g00006.1, Sme2.5_10345.1_g00001.1, Sme2.5_23618.1_g00001.1, Sme2.5_01365.1_g00007.1, Sme2.5_22194.1_g00001.1, Sme2.5_06402.1_g00002.1, Sme2.5_03264.1_g00001.1, Sme2.5_02281.1_g00002.1, Sme2.5_00381.1_g00007.1, Sme2.5_00175.1_g00022.1, Sme2.5_04116.1_g00003.1, Sme2.5_11568.1_g00001.1, Sme2.5_00917.1_g00005.1, Sme2.5_05107.1_g00001.1,
Sme2.5_01521.1_g00004.1, Sme2.5_00298.1_g00013.1, Sme2.5_00578.1_g00003.1, Sme2.5_14732.1_g00001.1, Sme2.5_03951.1_g00001.1, Sme2.5_02547.1_g00003.1, Sme2.5_00310.1_g00002.1, Sme2.5_08069.1_g00006.1, Sme2.5_04032.1_g00007.1, Sme2.5_00615.1_g00003.1, Sme2.5_11732.1_g00001.1, Sme2.5_00179.1_g00011.1, Sme2.5_14551.1_g00002.1, Sme2.5_02476.1_g00003.1, Sme2.5_02924.1_g00002.1, Sme2.5_03231.1_g00005.1, Sme2.5_00528.1_g00011.1, Sme2.5_02118.1_g00007.1, Sme2.5_07243.1_g00002.1, Sme2.5_03678.1_g00006.1, Sme2.5_01863.1_g00002.1, Sme2.5_00006.1_g00025.1, Sme2.5_00984.1_g00013.1, Sme2.5_00864.1_g00010.1, Sme2.5_10043.1_g00002.1,
Sme2.5_05864.1_g00006.1, Sme2.5_05878.1_g00006.1, Sme2.5_12518.1_g00002.1, Sme2.5_07634.1_g00003.1, Sme2.5_00037.1_g00029.1, Sme2.5_00747.1_g00004.1, Sme2.5_04190.1_g00004.1, Sme2.5_00386.1_g00007.1, Sme2.5_00579.1_g00011.1, Sme2.5_01670.1_g00006.1, Sme2.5_03483.1_g00005.1, Sme2.5_08600.1_g00003.1, Sme2.5_16720.1_g00001.1, Sme2.5_11062.1_g00001.1, Sme2.5_00175.1_g00013.1, Sme2.5_00070.1_g00014.1, Sme2.5_00072.1_g00020.1, Sme2.5_02000.1_g00011.1, Sme2.5_05438.1_g00007.1, Sme2.5_03219.1_g00003.1, Sme2.5_06553.1_g00002.1, Sme2.5_08418.1_g00004.1, Sme2.5_00106.1_g00004.1, Sme2.5_00042.1_g00024.1, Sme2.5_01650.1_g00006.1,
Sme2.5_06964.1_g00003.1, Sme2.5_05603.1_g00002.1, Sme2.5_11736.1_g00002.1, Sme2.5_01293.1_g00012.1, Sme2.5_05198.1_g00003.1, Sme2.5_04884.1_g00003.1, Sme2.5_03422.1_g00001.1, Sme2.5_01947.1_g00002.1, Sme2.5_14190.1_g00001.1, Sme2.5_03232.1_g00004.1, Sme2.5_00562.1_g00018.1, Sme2.5_01046.1_g00004.1, Sme2.5_09264.1_g00002.1, Sme2.5_05461.1_g00001.1, Sme2.5_02639.1_g00005.1, Sme2.5_01870.1_g00006.1, Sme2.5_09930.1_g00001.1, Sme2.5_11288.1_g00001.1, Sme2.5_05376.1_g00002.1, Sme2.5_01746.1_g00006.1, Sme2.5_13638.1_g00001.1, Sme2.5_01603.1_g00001.1, Sme2.5_00113.1_g00003.1, Sme2.5_11041.1_g00003.1, Sme2.5_02992.1_g00001.1,
Sme2.5_05967.1_g00003.1, Sme2.5_00579.1_g00002.1, Sme2.5_14137.1_g00005.1, Sme2.5_01150.1_g00005.1, Sme2.5_00087.1_g00017.1, Sme2.5_10109.1_g00001.1, Sme2.5_01216.1_g00011.1, Sme2.5_04508.1_g00004.1, Sme2.5_00086.1_g00005.1, Sme2.5_07719.1_g00001.1, Sme2.5_01448.1_g00004.1, Sme2.5_12501.1_g00001.1, Sme2.5_01754.1_g00004.1, Sme2.5_01185.1_g00004.1, Sme2.5_23016.1_g00001.1, Sme2.5_02399.1_g00006.1, Sme2.5_00048.1_g00014.1, Sme2.5_02516.1_g00004.1, Sme2.5_05397.1_g00004.1, Sme2.5_01298.1_g00012.1, Sme2.5_00943.1_g00006.1, Sme2.5_06930.1_g00002.1, Sme2.5_01730.1_g00010.1, Sme2.5_03137.1_g00007.1, Sme2.5_00658.1_g00002.1,
Sme2.5_01224.1_g00007.1, Sme2.5_11740.1_g00001.1, Sme2.5_04832.1_g00002.1, Sme2.5_00051.1_g00026.1, Sme2.5_01795.1_g00006.1, Sme2.5_00417.1_g00001.1, Sme2.5_00155.1_g00012.1, Sme2.5_01603.1_g00002.1, Sme2.5_00265.1_g00002.1, Sme2.5_01478.1_g00005.1, Sme2.5_06099.1_g00002.1, Sme2.5_02633.1_g00004.1, Sme2.5_00037.1_g00015.1, Sme2.5_01165.1_g00004.1, Sme2.5_01452.1_g00011.1, Sme2.5_08854.1_g00003.1, Sme2.5_03593.1_g00006.1, Sme2.5_00269.1_g00003.1, Sme2.5_04690.1_g00005.1, Sme2.5_02796.1_g00008.1, Sme2.5_02935.1_g00001.1, Sme2.5_02014.1_g00004.1, Sme2.5_06684.1_g00002.1, Sme2.5_01819.1_g00006.1, Sme2.5_16192.1_g00001.1,
Sme2.5_00746.1_g00010.1, Sme2.5_02124.1_g00003.1, Sme2.5_02123.1_g00009.1, Sme2.5_06914.1_g00006.1, Sme2.5_06963.1_g00004.1, Sme2.5_01994.1_g00003.1, Sme2.5_00594.1_g00007.1, Sme2.5_00135.1_g00010.1, Sme2.5_09133.1_g00003.1, Sme2.5_12242.1_g00001.1, Sme2.5_09083.1_g00003.1, Sme2.5_01937.1_g00007.1, Sme2.5_00604.1_g00002.1, Sme2.5_01173.1_g00007.1, Sme2.5_03279.1_g00005.1, Sme2.5_00040.1_g00021.1, Sme2.5_07861.1_g00002.1, Sme2.5_01366.1_g00004.1, Sme2.5_12117.1_g00001.1, Sme2.5_02079.1_g00011.1, Sme2.5_03154.1_g00004.1, Sme2.5_04217.1_g00003.1, Sme2.5_25063.1_g00001.1, Sme2.5_05768.1_g00002.1, Sme2.5_02042.1_g00009.1,
Sme2.5_02090.1_g00001.1, Sme2.5_00535.1_g00015.1, Sme2.5_05281.1_g00005.1, Sme2.5_04333.1_g00006.1, Sme2.5_07438.1_g00006.1, Sme2.5_05658.1_g00002.1, Sme2.5_03274.1_g00001.1, Sme2.5_17949.1_g00001.1, Sme2.5_01423.1_g00002.1, Sme2.5_11811.1_g00002.1, Sme2.5_01236.1_g00007.1, Sme2.5_02833.1_g00003.1, Sme2.5_08723.1_g00002.1, Sme2.5_01593.1_g00007.1, Sme2.5_09316.1_g00002.1, Sme2.5_09797.1_g00003.1, Sme2.5_01362.1_g00008.1, Sme2.5_10025.1_g00006.1, Sme2.5_06120.1_g00002.1, Sme2.5_13776.1_g00001.1, Sme2.5_02942.1_g00003.1, Sme2.5_01100.1_g00003.1, Sme2.5_00721.1_g00005.1, Sme2.5_14953.1_g00001.1, Sme2.5_13504.1_g00001.1,
Sme2.5_07227.1_g00001.1, Sme2.5_03658.1_g00006.1, Sme2.5_07821.1_g00002.1, Sme2.5_01897.1_g00007.1, Sme2.5_01287.1_g00002.1, Sme2.5_00872.1_g00003.1, Sme2.5_12983.1_g00002.1, Sme2.5_01075.1_g00003.1, Sme2.5_00043.1_g00027.1, Sme2.5_06129.1_g00003.1, Sme2.5_00062.1_g00006.1, Sme2.5_11120.1_g00002.1, Sme2.5_14823.1_g00001.1, Sme2.5_07116.1_g00004.1, Sme2.5_01194.1_g00001.1, Sme2.5_09478.1_g00004.1, Sme2.5_00780.1_g00008.1, Sme2.5_03669.1_g00005.1, Sme2.5_01027.1_g00013.1, Sme2.5_00128.1_g00015.1, Sme2.5_03525.1_g00006.1, Sme2.5_12668.1_g00001.1, Sme2.5_00029.1_g00022.1, Sme2.5_00900.1_g00004.1, Sme2.5_05250.1_g00003.1,
Sme2.5_00085.1_g00048.1, Sme2.5_05796.1_g00008.1, Sme2.5_06433.1_g00001.1, Sme2.5_03521.1_g00006.1, Sme2.5_01473.1_g00008.1, Sme2.5_02072.1_g00002.1, Sme2.5_04605.1_g00005.1, Sme2.5_00377.1_g00009.1, Sme2.5_10861.1_g00001.1, Sme2.5_00056.1_g00024.1, Sme2.5_00517.1_g00006.1, Sme2.5_02949.1_g00007.1, Sme2.5_01980.1_g00004.1, Sme2.5_00106.1_g00018.1, Sme2.5_01588.1_g00004.1, Sme2.5_01649.1_g00014.1, Sme2.5_13716.1_g00002.1, Sme2.5_00003.1_g00024.1, Sme2.5_00367.1_g00011.1, Sme2.5_02380.1_g00003.1, Sme2.5_05461.1_g00002.1, Sme2.5_15649.1_g00003.1, Sme2.5_07119.1_g00004.1, Sme2.5_00907.1_g00011.1, Sme2.5_00287.1_g00016.1,
Sme2.5_12354.1_g00004.1, Sme2.5_12634.1_g00003.1, Sme2.5_04426.1_g00005.1, Sme2.5_06711.1_g00002.1, Sme2.5_01418.1_g00012.1, Sme2.5_01614.1_g00004.1, Sme2.5_00019.1_g00026.1, Sme2.5_00808.1_g00006.1, Sme2.5_02973.1_g00001.1, Sme2.5_29484.1_g00001.1, Sme2.5_13139.1_g00001.1, Sme2.5_00410.1_g00015.1, Sme2.5_09212.1_g00001.1, Sme2.5_00198.1_g00008.1, Sme2.5_17359.1_g00001.1, Sme2.5_07436.1_g00001.1, Sme2.5_00108.1_g00001.1, Sme2.5_10486.1_g00003.1, Sme2.5_00066.1_g00016.1, Sme2.5_03708.1_g00006.1, Sme2.5_01693.1_g00002.1, Sme2.5_16489.1_g00002.1, Sme2.5_03104.1_g00005.1, Sme2.5_12990.1_g00001.1, Sme2.5_00048.1_g00011.1,
Sme2.5_04568.1_g00001.1, Sme2.5_08229.1_g00001.1, Sme2.5_08843.1_g00001.1, Sme2.5_01586.1_g00005.1, Sme2.5_10623.1_g00001.1, Sme2.5_01071.1_g00013.1, Sme2.5_04316.1_g00005.1, Sme2.5_01200.1_g00001.1, Sme2.5_07475.1_g00002.1, Sme2.5_05411.1_g00003.1, Sme2.5_02362.1_g00002.1, Sme2.5_13287.1_g00001.1, Sme2.5_00549.1_g00003.1, Sme2.5_11647.1_g00001.1, Sme2.5_04941.1_g00002.1, Sme2.5_00402.1_g00006.1, Sme2.5_03121.1_g00005.1, Sme2.5_20331.1_g00001.1, Sme2.5_01937.1_g00005.1, Sme2.5_04008.1_g00004.1, Sme2.5_13507.1_g00002.1, Sme2.5_04688.1_g00002.1, Sme2.5_02450.1_g00004.1, Sme2.5_02187.1_g00008.1, Sme2.5_00771.1_g00004.1,
Sme2.5_13587.1_g00002.1, Sme2.5_02931.1_g00006.1, Sme2.5_03122.1_g00007.1, Sme2.5_13964.1_g00002.1, Sme2.5_07907.1_g00003.1, Sme2.5_03027.1_g00008.1, Sme2.5_08561.1_g00004.1, Sme2.5_00024.1_g00014.1, Sme2.5_06023.1_g00003.1, Sme2.5_01037.1_g00001.1, Sme2.5_00915.1_g00009.1, Sme2.5_01223.1_g00001.1, Sme2.5_02219.1_g00008.1, Sme2.5_11618.1_g00001.1, Sme2.5_02433.1_g00017.1, Sme2.5_07326.1_g00002.1, Sme2.5_01591.1_g00007.1, Sme2.5_04197.1_g00004.1, Sme2.5_05389.1_g00004.1, Sme2.5_12232.1_g00002.1, Sme2.5_12091.1_g00002.1, Sme2.5_01155.1_g00001.1, Sme2.5_09648.1_g00003.1, Sme2.5_08257.1_g00001.1, Sme2.5_05136.1_g00010.1,
Sme2.5_03963.1_g00009.1, Sme2.5_01232.1_g00017.1, Sme2.5_00549.1_g00005.1, Sme2.5_24156.1_g00001.1, Sme2.5_06419.1_g00004.1, Sme2.5_15128.1_g00001.1, Sme2.5_05795.1_g00001.1, Sme2.5_00915.1_g00010.1, Sme2.5_05906.1_g00001.1, Sme2.5_00076.1_g00015.1, Sme2.5_01521.1_g00009.1, Sme2.5_00182.1_g00035.1, Sme2.5_00554.1_g00003.1, Sme2.5_14436.1_g00002.1, Sme2.5_01601.1_g00007.1, Sme2.5_02078.1_g00009.1, Sme2.5_00152.1_g00009.1, Sme2.5_03876.1_g00002.1, Sme2.5_02771.1_g00009.1, Sme2.5_00034.1_g00006.1, Sme2.5_00648.1_g00010.1, Sme2.5_00748.1_g00013.1, Sme2.5_00188.1_g00009.1, Sme2.5_00012.1_g00010.1, Sme2.5_00504.1_g00001.1,
Sme2.5_01723.1_g00001.1, Sme2.5_05497.1_g00003.1, Sme2.5_04214.1_g00006.1, Sme2.5_15090.1_g00001.1, Sme2.5_02683.1_g00007.1, Sme2.5_25713.1_g00001.1, Sme2.5_00092.1_g00001.1, Sme2.5_06854.1_g00003.1, Sme2.5_00505.1_g00004.1, Sme2.5_07574.1_g00005.1, Sme2.5_01962.1_g00005.1, Sme2.5_12635.1_g00002.1, Sme2.5_00580.1_g00011.1, Sme2.5_02440.1_g00002.1, Sme2.5_07116.1_g00001.1, Sme2.5_05567.1_g00001.1, Sme2.5_13265.1_g00002.1, Sme2.5_03554.1_g00001.1, Sme2.5_02311.1_g00005.1, Sme2.5_00382.1_g00004.1, Sme2.5_00672.1_g00007.1, Sme2.5_00886.1_g00010.1, Sme2.5_06026.1_g00002.1, Sme2.5_07182.1_g00003.1, Sme2.5_08001.1_g00004.1,
Sme2.5_04832.1_g00001.1, Sme2.5_18451.1_g00002.1, Sme2.5_01936.1_g00009.1, Sme2.5_02552.1_g00002.1, Sme2.5_00740.1_g00008.1, Sme2.5_04752.1_g00001.1, Sme2.5_00016.1_g00026.1, Sme2.5_00275.1_g00008.1, Sme2.5_05768.1_g00003.1, Sme2.5_16576.1_g00001.1, Sme2.5_04057.1_g00003.1, Sme2.5_00237.1_g00017.1, Sme2.5_06159.1_g00002.1, Sme2.5_05428.1_g00009.1, Sme2.5_01362.1_g00013.1, Sme2.5_05176.1_g00002.1, Sme2.5_00794.1_g00008.1, Sme2.5_00008.1_g00024.1, Sme2.5_00539.1_g00005.1, Sme2.5_07626.1_g00002.1, Sme2.5_09393.1_g00001.1, Sme2.5_13970.1_g00002.1, Sme2.5_29694.1_g00001.1, Sme2.5_13560.1_g00002.1, Sme2.5_02249.1_g00007.1,
Sme2.5_05387.1_g00007.1, Sme2.5_08282.1_g00001.1, Sme2.5_00043.1_g00002.1, Sme2.5_06927.1_g00005.1, Sme2.5_01425.1_g00010.1, Sme2.5_03714.1_g00001.1, Sme2.5_01993.1_g00006.1, Sme2.5_01818.1_g00003.1, Sme2.5_21090.1_g00002.1, Sme2.5_02545.1_g00001.1, Sme2.5_12039.1_g00001.1, Sme2.5_00432.1_g00002.1, Sme2.5_00928.1_g00018.1, Sme2.5_06306.1_g00001.1, Sme2.5_00396.1_g00017.1, Sme2.5_00743.1_g00002.1, Sme2.5_00488.1_g00030.1, Sme2.5_11042.1_g00002.1, Sme2.5_00049.1_g00022.1, Sme2.5_04312.1_g00006.1, Sme2.5_13311.1_g00001.1, Sme2.5_02771.1_g00005.1, Sme2.5_03095.1_g00001.1, Sme2.5_00864.1_g00011.1, Sme2.5_06028.1_g00003.1,
Sme2.5_00543.1_g00010.1, Sme2.5_04222.1_g00004.1, Sme2.5_02484.1_g00002.1, Sme2.5_02537.1_g00010.1, Sme2.5_02470.1_g00004.1, Sme2.5_01798.1_g00010.1, Sme2.5_03761.1_g00001.1, Sme2.5_03261.1_g00003.1, Sme2.5_02293.1_g00003.1, Sme2.5_02517.1_g00008.1, Sme2.5_06315.1_g00001.1, Sme2.5_07185.1_g00003.1, Sme2.5_00495.1_g00004.1, Sme2.5_08631.1_g00003.1, Sme2.5_09166.1_g00003.1, Sme2.5_00400.1_g00001.1, Sme2.5_00301.1_g00004.1, Sme2.5_08594.1_g00003.1, Sme2.5_03036.1_g00002.1, Sme2.5_10816.1_g00001.1, Sme2.5_04651.1_g00004.1, Sme2.5_00108.1_g00003.1, Sme2.5_03411.1_g00007.1, Sme2.5_00455.1_g00002.1, Sme2.5_04882.1_g00003.1,
Sme2.5_02334.1_g00007.1, Sme2.5_12828.1_g00002.1, Sme2.5_02948.1_g00008.1, Sme2.5_06246.1_g00002.1, Sme2.5_02006.1_g00005.1, Sme2.5_09656.1_g00002.1, Sme2.5_00741.1_g00004.1, Sme2.5_11598.1_g00001.1, Sme2.5_00306.1_g00013.1, Sme2.5_08830.1_g00003.1, Sme2.5_04463.1_g00005.1, Sme2.5_04303.1_g00004.1, Sme2.5_11981.1_g00001.1, Sme2.5_03767.1_g00004.1, Sme2.5_03529.1_g00006.1, Sme2.5_14804.1_g00004.1, Sme2.5_07183.1_g00002.1, Sme2.5_00370.1_g00009.1, Sme2.5_13792.1_g00001.1, Sme2.5_00142.1_g00012.1, Sme2.5_04012.1_g00005.1, Sme2.5_12050.1_g00001.1, Sme2.5_01515.1_g00004.1, Sme2.5_03425.1_g00004.1, Sme2.5_07023.1_g00004.1,
Sme2.5_03024.1_g00006.1, Sme2.5_01472.1_g00002.1, Sme2.5_06541.1_g00003.1, Sme2.5_04469.1_g00003.1, Sme2.5_03768.1_g00004.1, Sme2.5_00747.1_g00002.1, Sme2.5_00208.1_g00011.1, Sme2.5_10742.1_g00004.1, Sme2.5_00528.1_g00004.1, Sme2.5_12447.1_g00002.1, Sme2.5_10706.1_g00001.1, Sme2.5_06733.1_g00001.1, Sme2.5_22792.1_g00001.1, Sme2.5_06434.1_g00005.1, Sme2.5_09056.1_g00003.1, Sme2.5_08864.1_g00001.1, Sme2.5_00825.1_g00005.1, Sme2.5_00015.1_g00041.1, Sme2.5_02829.1_g00008.1, Sme2.5_02201.1_g00009.1, Sme2.5_00605.1_g00003.1, Sme2.5_00008.1_g00035.1, Sme2.5_11460.1_g00002.1, Sme2.5_00048.1_g00005.1, Sme2.5_00110.1_g00008.1,
Sme2.5_16621.1_g00001.1, Sme2.5_14211.1_g00002.1, Sme2.5_00127.1_g00012.1, Sme2.5_02296.1_g00001.1, Sme2.5_03475.1_g00007.1, Sme2.5_01484.1_g00008.1, Sme2.5_01887.1_g00006.1, Sme2.5_05290.1_g00004.1, Sme2.5_00824.1_g00008.1, Sme2.5_06546.1_g00001.1, Sme2.5_18656.1_g00001.1, Sme2.5_06530.1_g00004.1, Sme2.5_00221.1_g00003.1, Sme2.5_02355.1_g00007.1, Sme2.5_02331.1_g00001.1, Sme2.5_06066.1_g00008.1, Sme2.5_00484.1_g00008.1, Sme2.5_09021.1_g00002.1, Sme2.5_00736.1_g00014.1, Sme2.5_00003.1_g00023.1, Sme2.5_01291.1_g00004.1, Sme2.5_01907.1_g00005.1, Sme2.5_03476.1_g00004.1, Sme2.5_10354.1_g00002.1, Sme2.5_01643.1_g00012.1,
Sme2.5_12537.1_g00001.1, Sme2.5_03548.1_g00006.1, Sme2.5_05303.1_g00001.1, Sme2.5_10812.1_g00004.1, Sme2.5_00155.1_g00019.1, Sme2.5_17974.1_g00001.1, Sme2.5_01098.1_g00015.1, Sme2.5_02804.1_g00002.1, Sme2.5_07630.1_g00004.1, Sme2.5_03068.1_g00002.1, Sme2.5_04177.1_g00003.1, Sme2.5_00059.1_g00011.1, Sme2.5_08248.1_g00002.1, Sme2.5_10170.1_g00003.1, Sme2.5_03388.1_g00002.1, Sme2.5_00834.1_g00003.1, Sme2.5_03635.1_g00005.1, Sme2.5_04052.1_g00006.1, Sme2.5_11189.1_g00002.1, Sme2.5_07435.1_g00002.1, Sme2.5_22045.1_g00001.1, Sme2.5_07985.1_g00004.1, Sme2.5_14211.1_g00001.1, Sme2.5_02516.1_g00003.1, Sme2.5_04120.1_g00005.1,
Sme2.5_24483.1_g00001.1, Sme2.5_10339.1_g00001.1, Sme2.5_08826.1_g00002.1, Sme2.5_21259.1_g00001.1, Sme2.5_15262.1_g00001.1, Sme2.5_11552.1_g00002.1, Sme2.5_00439.1_g00016.1, Sme2.5_00040.1_g00015.1, Sme2.5_03599.1_g00006.1, Sme2.5_01471.1_g00009.1, Sme2.5_01789.1_g00001.1, Sme2.5_11196.1_g00001.1, Sme2.5_01873.1_g00001.1, Sme2.5_01183.1_g00008.1, Sme2.5_15991.1_g00001.1, Sme2.5_04148.1_g00001.1, Sme2.5_01232.1_g00012.1, Sme2.5_01187.1_g00001.1, Sme2.5_01978.1_g00002.1, Sme2.5_09131.1_g00006.1, Sme2.5_05139.1_g00005.1, Sme2.5_12512.1_g00001.1, Sme2.5_03222.1_g00007.1, Sme2.5_00723.1_g00012.1, Sme2.5_00374.1_g00006.1,
Sme2.5_00264.1_g00002.1, Sme2.5_00110.1_g00002.1, Sme2.5_00172.1_g00030.1, Sme2.5_03308.1_g00003.1, Sme2.5_02028.1_g00012.1, Sme2.5_00205.1_g00010.1, Sme2.5_00175.1_g00001.1, Sme2.5_02933.1_g00002.1, Sme2.5_02075.1_g00008.1, Sme2.5_20931.1_g00001.1, Sme2.5_05789.1_g00003.1, Sme2.5_06875.1_g00002.1, Sme2.5_04938.1_g00001.1, Sme2.5_14289.1_g00001.1, Sme2.5_05438.1_g00005.1, Sme2.5_13392.1_g00003.1, Sme2.5_07953.1_g00004.1, Sme2.5_00495.1_g00001.1, Sme2.5_14355.1_g00001.1, Sme2.5_05857.1_g00002.1, Sme2.5_05922.1_g00005.1, Sme2.5_01370.1_g00002.1, Sme2.5_01731.1_g00003.1, Sme2.5_00811.1_g00010.1, Sme2.5_17641.1_g00001.1,
Sme2.5_00688.1_g00006.1, Sme2.5_03601.1_g00005.1, Sme2.5_28782.1_g00001.1, Sme2.5_17574.1_g00002.1, Sme2.5_17281.1_g00001.1, Sme2.5_18870.1_g00001.1, Sme2.5_01638.1_g00009.1, Sme2.5_02550.1_g00008.1, Sme2.5_00569.1_g00010.1, Sme2.5_00275.1_g00014.1, Sme2.5_04238.1_g00004.1, Sme2.5_16672.1_g00001.1, Sme2.5_06642.1_g00003.1, Sme2.5_04493.1_g00001.1, Sme2.5_08504.1_g00003.1, Sme2.5_08678.1_g00002.1, Sme2.5_01334.1_g00001.1, Sme2.5_02676.1_g00007.1, Sme2.5_07438.1_g00007.1, Sme2.5_04480.1_g00003.1, Sme2.5_12535.1_g00001.1, Sme2.5_10896.1_g00002.1, Sme2.5_07585.1_g00002.1, Sme2.5_05550.1_g00002.1, Sme2.5_05994.1_g00002.1,
Sme2.5_24675.1_g00001.1, Sme2.5_04805.1_g00005.1, Sme2.5_00084.1_g00007.1, Sme2.5_02695.1_g00005.1, Sme2.5_03034.1_g00002.1, Sme2.5_15065.1_g00001.1, Sme2.5_00970.1_g00001.1, Sme2.5_00090.1_g00009.1, Sme2.5_16275.1_g00001.1, Sme2.5_02403.1_g00002.1, Sme2.5_00161.1_g00020.1, Sme2.5_06368.1_g00001.1, Sme2.5_01071.1_g00002.1, Sme2.5_07089.1_g00004.1, Sme2.5_00735.1_g00020.1, Sme2.5_03023.1_g00003.1, Sme2.5_03066.1_g00001.1, Sme2.5_00959.1_g00002.1, Sme2.5_00240.1_g00010.1, Sme2.5_04686.1_g00002.1, Sme2.5_13152.1_g00001.1, Sme2.5_04493.1_g00006.1, Sme2.5_05013.1_g00003.1, Sme2.5_01435.1_g00001.1, Sme2.5_00037.1_g00021.1,
Sme2.5_00617.1_g00015.1, Sme2.5_03584.1_g00003.1, Sme2.5_03336.1_g00010.1, Sme2.5_00112.1_g00015.1, Sme2.5_05385.1_g00008.1, Sme2.5_04886.1_g00001.1, Sme2.5_02309.1_g00012.1, Sme2.5_06908.1_g00002.1, Sme2.5_09652.1_g00001.1, Sme2.5_00641.1_g00005.1, Sme2.5_01319.1_g00011.1, Sme2.5_02633.1_g00003.1, Sme2.5_01862.1_g00005.1, Sme2.5_01519.1_g00001.1, Sme2.5_06599.1_g00002.1, Sme2.5_08629.1_g00002.1, Sme2.5_03195.1_g00005.1, Sme2.5_04081.1_g00003.1, Sme2.5_02310.1_g00006.1, Sme2.5_02111.1_g00003.1, Sme2.5_04471.1_g00005.1, Sme2.5_16971.1_g00002.1, Sme2.5_01561.1_g00010.1, Sme2.5_02949.1_g00006.1, Sme2.5_15780.1_g00001.1,
Sme2.5_03071.1_g00002.1, Sme2.5_06481.1_g00002.1, Sme2.5_02863.1_g00003.1, Sme2.5_03311.1_g00013.1, Sme2.5_02187.1_g00003.1, Sme2.5_16146.1_g00001.1, Sme2.5_02305.1_g00003.1, Sme2.5_11046.1_g00003.1, Sme2.5_04292.1_g00006.1, Sme2.5_00113.1_g00021.1, Sme2.5_07575.1_g00001.1, Sme2.5_06272.1_g00002.1, Sme2.5_15286.1_g00001.1, Sme2.5_04742.1_g00003.1, Sme2.5_15132.1_g00001.1, Sme2.5_00216.1_g00015.1, Sme2.5_06874.1_g00001.1, Sme2.5_01058.1_g00008.1, Sme2.5_00146.1_g00022.1, Sme2.5_00912.1_g00007.1, Sme2.5_03996.1_g00006.1, Sme2.5_08155.1_g00002.1, Sme2.5_00940.1_g00009.1, Sme2.5_12965.1_g00002.1, Sme2.5_03807.1_g00008.1
